EMBL GEMs Intrasporangium calvum DSM 43043, a genome-scale metabolic model of Intrasporangium calvum DSM 43043: subsystems with one or two reactions
The model file names no subsystems; reactions are grouped by the subsystem or pathway that their identifiers have in BiGG, VMH, KEGG or MetaCyc, so a group may be only a fragment of its pathway.

Benzoate degradation
1. 3-oxoadipyl-CoA thiolase, EC 2.3.1.174
   CoA + 3-Oxoadipyl-CoA => Acetyl-CoA + Succinyl-CoA  (cytosol)
   Genes: WP_013491247.1 or WP_013492245.1

Urea cycle and metabolism of amino groups
1. 4-Aminobutyraldehyde:NAD+ oxidoreductase, EC 1.2.1.3
   4-Aminobutanal + H2O + NADP+ => 4-Aminobutanoate + 2 H+ + NADPH  (cytosol)
   Genes: WP_013491171.1

Aminosugars metabolism
1. Phosphoacetylglucosamine mutase, EC 5.4.2.3
   N-Acetyl-D-glucosamine 6-phosphate <=> N-Acetyl-D-glucosamine 1-phosphate  (cytosol)
   Genes: WP_013493521.1

Nucleotide Metabolism
1. Adenylate kinase (Inorganic triphosphate), EC 2.7.4.3
   AMP + Inorganic triphosphate <=> ADP + Diphosphate  (cytosol)
   Genes: WP_013493549.1

Purine synthesis
1. Adenosine kinase
   Adenosine + GTP => AMP + GDP + H+  (cytosol)
   Genes: WP_013492819.1
2. Adenosine kinase
   Adenosine + DGTP => AMP + DGDP + H+  (cytosol)
   Genes: WP_013492819.1

Thiamine metabolism
1. 4 amino 5 hydroxymethyl 2 methylpyrimidine synthetase
   5-amino-1-(5-phospho-D-ribosyl)imidazole + 2 H+ => 4-Amino-5-hydroxymethyl-2-methylpyrimidine + Glycolaldehyde + Phosphate  (cytosol)
   Genes: WP_013492230.1
2. Thiaminase, EC 3.5.99.2
   H2O + Thiamin => 4-Amino-5-hydroxymethyl-2-methylpyrimidine + 4-Methyl-5-(2-hydroxyethyl)-thiazole + H+  (cytosol)

Coenzymes and prosthetic groups
1. 4 amino 5 hydroxymethyl 2 methylpyrimidine synthetase
   5-amino-1-(5-phospho-D-ribosyl)imidazole + H2O => 4-Amino-5-hydroxymethyl-2-methylpyrimidine + Glycolaldehyde + 0.5 O2 + Phosphate  (cytosol)
   Genes: WP_013492230.1
2. Biotin synthase, EC 2.8.1.6
   Dethiobiotin + 2 Sulfur => Biotin + H+ + Hydrogen sulfide  (cytosol)
   Genes: WP_013493165.1

IMP Biosynthesis
1. Phosphoribosylaminoimidazole carboxylase, EC 4.1.1.21
   5-amino-1-(5-phospho-D-ribosyl)imidazole + CO2 <=> 5-amino-1-(5-phospho-D-ribosyl)imidazole-4-carboxylate + H+  (cytosol)
   Genes: (WP_013492085.1 and WP_013492086.1) or (WP_013492085.1 and WP_013493334.1)

Glycerolipid metabolism
1. Alcohol dehydrogenase  glycerol  NADP, EC 1.1.1.72
   D-Glyceraldehyde + H+ + NADPH => Glycerol + NADP+  (cytosol)
   Genes: WP_013493528.1
2. D-Glyceraldehyde dehydrogenase, EC 1.2.1.3
   D-Glyceraldehyde + H2O + NAD+ => (R)-Glycerate + 2 H+ + NADH  (cytosol)
   Genes: WP_013491171.1 or WP_013492055.1 or WP_052338116.1

Tryptophan metabolism
1. Aldehyde dehydrogenase (indole-3-acetaldehyde, NAD), EC 1.2.1.3
   H2O + NAD+ + Indole 3 acetaldehyde => 2 H+ + NADH + Indole 3 acetate  (cytosol)
   Genes: WP_052338116.1
2. Tryptophan transaminase, EC 2.6.1.27
   2-Oxoglutarate + L-Tryptophan <=> L-Glutamate + Indolepyruvate  (cytosol)
   Genes: WP_013492174.1 or WP_013492306.1 or WP_013493650.1 or WP_013494382.1

Ubiquinone Biosynthesis
1. S-adenosylmethione:2-demthylmenaquinone methyltransferase (menaquinone 8)
   2-Demethylmenaquinone 8 + S-Adenosyl-L-methionine + H+ => S-Adenosyl-L-homocysteine + Menaquinol 8  (cytosol)
   Genes: WP_013491549.1

Glycine, serine and threonine metabolism
1. Betaine-aldehyde dehydrogenase, EC 1.2.1.8
   Betaine aldehyde + H2O + NAD+ => Glycine betaine + 2 H+ + NADH  (cytosol)
   Genes: WP_013493981.1
2. Glycine-cleavage complex, EC 1.4.4.2
   Glycine + H+ + Lipoylprotein => CO2 + S Aminomethyldihydrolipoylprotein  (cytosol)
   Genes: WP_013494375.1

Alternate Carbon and Nitrogen source, Amines and Polyamines Metabolism
1. Betaine-aldehyde dehydrogenase, EC 1.2.1.8
   Betaine aldehyde + H2O + NADP+ => Glycine betaine + 2 H+ + NADPH  (cytosol)
   Genes: WP_013493981.1

Starch and sucrose metabolism
1. Beta-glucosidase, EC 3.2.1.74
   H2O + Cellobiose => 2 D-Glucose  (cytosol)
   Genes: WP_013493289.1
2. Alpha glucosidase, EC 3.2.1.20
   H2O + Maltose => 2 D-Glucose  (cytosol)
   Genes: WP_083807876.1 or WP_083807995.1

Other Amino Acid Metabolism
1. Choline dehydrogenase, EC 1.1.1.1
   Choline + NAD+ => Betaine aldehyde + H+ + NADH  (cytosol)
2. D amino acid oxidase, EC 1.4.3.3
   D-Alanine + H2O + O2 => Hydrogen peroxide + Ammonium + Pyruvate  (cytosol)
   Genes: WP_013493980.1

Secondary transporters
1. 2-dehydro-3-deoxy-D-gluconate transport via proton symport, reversible
   2-Dehydro-3-deoxy-D-gluconate [extracellular space] + H+ [extracellular space] <=> 2-Dehydro-3-deoxy-D-gluconate [cytosol] + H+ [cytosol]
2. D sorbitol transport in via proton symport
   H+ [extracellular space] + D-Sorbitol [extracellular space] => H+ [cytosol] + D-Sorbitol [cytosol]

Folate biosynthesis
1. Dihydroneopterin aldolase
   Dihydroneopterin => Glycolaldehyde + 2 Amino 4 hydroxy 6 hydroxymethyl 7 8 dihydropteridine  (cytosol)
   Genes: WP_013491469.1

UTP/CTP de novo Synthesis
1. DHORD3, EC 1.3.3.1
   (S)-Dihydroorotate + Menaquinone 6 <=> Orotate + Menaquinol 6  (cytosol)
   Genes: WP_013491102.1

Phenylacetyl-CoA pathway
1. 1,2-Dihydroxy-1,2-dihydrophenylacetyl-CoA Hydratase/Isomerase/Ketothiolase complex
   CoA + 2 H2O + 1,2-Dihydroxy-1,2-dihydrophenylacetyl-CoA => (3S)-3-Hydroxyadipyl-CoA + Acetyl-CoA + H+ + H2  (cytosol)
   Genes: WP_013491247.1 and WP_013494003.1 and WP_041308755.1

Riboflavin metabolism
1. GTP cyclohydrolase II
   GTP + 3 H2O => Formate + 2 H+ + Diphosphate + 2 5 Diamino 6 hydroxy 4 5 phosphoribosylamino pyrimidine  (cytosol)
   Genes: WP_013491873.1 or WP_013492451.1
2. Diaminohydroxyphosphoribosylaminopyrimidine deaminase
   H+ + H2O + 2 5 Diamino 6 hydroxy 4 5 phosphoribosylamino pyrimidine => 5-Amino-6-(5'-phosphoribosylamino)uracil + Ammonium  (cytosol)
   Genes: WP_013492449.1

Respiratory chain
1. FRDO, EC 1.18.1.2
   NADP+ + Reduced ferredoxin <=> H+ + NADPH + Oxidized ferredoxin  (cytosol)
   Genes: WP_013491572.1 and WP_013491573.1

One carbon pool by folate
1. Glycine cleavage complex, EC 2.1.2.10
   5,6,7,8-Tetrahydrofolate + S Aminomethyldihydrolipoylprotein => 5,10-Methylenetetrahydrofolate + Ammonium + Dihydrolipolprotein  (cytosol)
   Genes: WP_013492839.1 or WP_013494374.1

Glyoxylate Metabolism
1. Glycerate kinase, EC 2.7.1.31
   ATP + (R)-Glycerate => 3-Phospho-D-glycerate + ADP + H+  (cytosol)
   Genes: WP_013492825.1

Calvin cycle/Pentose phosphate pathway
1. Glyoxalase I; Ni-dependent, EC 4.4.1.5
   (R)-S-Lactoylglutathione <=> Reduced glutathione + Methylglyoxal  (cytosol)

Purine metabolism
1. Gnnuc, EC 3.2.2.8
   Guanosine + H2O => Guanine + D-Ribose  (cytosol)
   Genes: WP_013493638.1
2. Nucleoside diphosphate kinase  ATPIDP, EC 2.7.4.6
   ATP + IDP => ADP + ITP  (cytosol)
   Genes: WP_013493033.1

Glutathione metabolism
1. Glutathione peridoxase, EC 1.11.1.9
   2 Reduced glutathione + Hydrogen peroxide => Oxidized glutathione + 2 H2O  (cytosol)
   Genes: WP_013492723.1
2. Glutathione hydralase (periplasmic), EC 3.4.19, 3.4.19.13
   Reduced glutathione + H2O => Cys-Gly + L-Glutamate  (cytosol)
   Genes: WP_013492259.1

Butanoate metabolism
1. HCO3 equilibration reaction, EC 4.2.1.1
   CO2 + H2O <=> H+ + Bicarbonate  (cytosol)
   Genes: none (spontaneous)

Citrate cycle (TCA cycle)
1. Isocitrate dehydrogenase (NAD), EC 1.1.1.41
   Isocitrate + NAD+ <=> 2-Oxoglutarate + CO2 + NADH  (cytosol)

Fructose and mannose metabolism
1. Mannose 1 phosphate guanylyltransferase, EC 2.7.7.13
   GTP + H+ + D-Mannose 1-phosphate => GDP-D-mannose + Diphosphate  (cytosol)
   Genes: WP_013492097.1
2. D sorbitol dehydrogenase  D fructose producing, EC 1.1.1.15
   NAD+ + D-Sorbitol => D-Fructose + H+ + NADH  (cytosol)
   Genes: WP_013491744.1

Inositol phosphate metabolism
1. Myo Inositol 1 phosphate synthase, EC 5.5.1.4
   D-Glucose 6-phosphate => 1D-myo-Inositol 1-phosphate  (cytosol)
   Genes: WP_013494403.1

1 2 Propanediol Catabolism
1. Methylmalonate-semialdehyde dehydrogenase (propanol), EC 1.2.1.87
   CoA + NAD+ + Propanal <=> H+ + NADH + Propanoyl-CoA  (cytosol)
   Genes: WP_013492586.1

Inositol Metabolism
1. Methylmalonate-semialdehyde dehydrogenase (malonic semialdehyde), EC 1.2.1.27
   CoA + Malonate semialdehyde + NAD+ => Acetyl-CoA + CO2 + NADH  (cytosol)
   Genes: WP_013492586.1

Sugar Metabolism
1. MOTS
   Maltoheptaose => Maltooligosyltrehalose  (cytosol)
   Genes: WP_013492182.1
2. MOTH
   H2O + Maltooligosyltrehalose => Maltopentaose + Trehalose  (cytosol)
   Genes: WP_013492183.1

NAD Metabolism
1. Nicotinate-mononucleotide adenylyltransferase, EC 6.3.5.1
   ATP + Deamino-NAD+ + L-Glutamine + H2O => AMP + L-Glutamate + H+ + NAD+ + Diphosphate  (cytosol)
   Genes: WP_013494156.1
2. Nicotinamide ribonucleotide phosphohydrolase, EC 3.1.3.5
   H2O + NMN => Phosphate + N Ribosylnicotinamide C11H15N2O5  (cytosol)

Nicotinate and nicotinamide metabolism
1. NAPRTase, EC 2.4.2.11
   H+ + Nicotinate + 5-Phospho-alpha-D-ribose 1-diphosphate => Nicotinate D-ribonucleotide + Diphosphate  (cytosol)
   Genes: WP_013492154.1

Other
1. Ammomnium proton dissociation
   H+ + Ammonia <=> Ammonium  (cytosol)
   Genes: none (spontaneous)

Biomass and maintenance functions
1. Nucleoside-triphosphatase (ATP), EC 3.6.4.9
   ATP + H2O => ADP + H+ + Phosphate  (cytosol)
   Genes: WP_013493353.1 or WP_013494094.1 or WP_083807977.1
2. ATP maintenance requirement, EC 3.6.1.15, 3.6.1.3, 3.6.1.5
   ATP + H2O => ADP + H+ + Phosphate  (cytosol)
   Genes: none (spontaneous)

Energy Metabolism
1. Outer Membrane Cytochrome Periplasmic Cytochrome redox (electrons in)
   Outer Membrane Cytochrome c type reduced 1(low potential) [extracellular space] + Periplasmic cytochromes c type oxidized [periplasm] => Outer Membrane Cytochrome c type oxidized (low potential) [extracellular space] + Periplasmic cytochromes c type - reduced [periplasm]

Photorespiration/Glyoxylate Degredation
1. Oxalate decarboxylase, EC 4.1.1.2
   H+ + Oxalate => CO2 + Formate  (cytosol)

Aromatic Acid Breakdown
1. Phenylacetic acid transport via outer membrane porin
   Phenylacetic acid [extracellular space] <=> Phenylacetic acid [periplasm]
   Genes: WP_013492847.1

Gluconeogenesis
1. Pyruvate dehydrogenase (lipoamide), EC 1.2.4.1
   H+ + Pyruvate + Lipoamide => CO2 + S-Acetyldihydrolipoamide  (cytosol)
   Genes: WP_013493027.1 or WP_013493935.1 or (WP_013491127.1 and WP_013491128.1)
2. Pyruvate dehydrogenase (dihydrolipoamide) reversible, EC 2.3.1.12
   CoA + S-Acetyldihydrolipoamide <=> Acetyl-CoA + Dihydrolipoamide  (cytosol)

Phenylalanine metabolism
1. Phenylacetyl-CoA oxygenase/reductase
   H2 + O2 + Phenylacetyl-CoA => 1,2-Dihydroxy-1,2-dihydrophenylacetyl-CoA  (cytosol)
   Genes: WP_013493011.1 and WP_013493012.1 and WP_013493013.1 and WP_013493014.1 and WP_013493015.1

Respiration
1. Polyphosphate kinase
   ATP + Diphosphate => ADP + Inorganic triphosphate  (cytosol)
   Genes: WP_013492728.1 or WP_083807991.1
2. Polyphosphate kinase
   ATP + Phosphate => ADP + Diphosphate  (cytosol)
   Genes: WP_013492728.1

CoA Biosynthesis
1. 4'-Phosphopantothenate:L-cysteine ligase, EC 6.3.2.5
   D-4'-Phosphopantothenate + ATP + L-Cysteine => N-((R)-4-Phosphopantothenoyl)-L-cysteine + AMP + H+ + Diphosphate  (cytosol)
   Genes: WP_013492439.1

Vitamin B6 metabolism
1. Pyridoxine oxidase, EC 1.4.3.5
   O2 + Pyridoxine => Hydrogen peroxide + Pyridoxal  (cytosol)
   Genes: WP_013491616.1

Nucleotides
1. Sulfate adenylyltransferase, EC 2.7.7.4
   ATP + H+ + Sulfate => Adenosine 5'-phosphosulfate + Diphosphate  (cytosol)
   Genes: WP_013491994.1 and WP_041307312.1

Cofactor Metabolism
1. SHCHCS
   Isochorismate + Succinic semialdehyde => 2-Succinyl-6-hydroxy-2,4-cyclohexadiene-1-carboxylate + Pyruvate  (cytosol)
   Genes: WP_013491547.1
2. SHCHF2
   Fe2+ + Sirohydrochlorin 2 => 2 H+ + Siroheme  (cytosol)
   Genes: WP_013490968.1

Alanine, aspartate and glutamate metabolism
1. Serine-pyruvate aminotransferase, EC 2.6.1.51
   Pyruvate + L-Serine <=> L-Alanine + Hydroxypyruvate  (cytosol)
   Genes: WP_013492100.1

Oxidoreduction of electron transfer metabolites
1. Succinyl-coA reductase (NADPH), EC 1.2.1.76
   H+ + NADPH + Succinyl-CoA <=> CoA + NADP+ + Succinic semialdehyde  (cytosol)
   Genes: WP_013493072.1

SUCC transport
1. Succinate transport via ABC system
   ATP [cytosol] + H2O [cytosol] + Succinate [extracellular space] => ADP [cytosol] + H+ [cytosol] + Phosphate [cytosol] + Succinate [cytosol]
   Genes: WP_013493279.1

Lipopolysaccharide biosynthesis
1. DTDP-4-dehydrorhamnose reductase, EC 1.1.1.133
   DTDP-L-rhamnose + NADP+ <=> DTDP-4-dehydro-6-deoxy-L-mannose + H+ + NADPH  (cytosol)
   Genes: WP_013492002.1

Cofactor and Prosthetic Group Metabolism
1. Hydrogen peroxide reductase (thioredoxin), EC 1.11.1.16
   Hydrogen peroxide + Reduced thioredoxin => 2 H2O + Oxidized thioredoxin  (cytosol)
   Genes: (WP_013491243.1 and WP_013492163.1) or (WP_013492136.1 and WP_013492163.1) or (WP_013492163.1 and WP_013494418.1)

ATP-driven transport
1. L-threonine transport via ABC system
   ATP [cytosol] + H2O [cytosol] + L-Threonine [extracellular space] => ADP [cytosol] + H+ [cytosol] + Phosphate [cytosol] + L-Threonine [cytosol]
   Genes: (WP_013492479.1 and WP_013492746.1 and WP_013492879.1 and WP_013493836.1 and WP_013493974.1) or (WP_013493941.1 and WP_013493943.1 and WP_013493972.1 and WP_013493974.1 and WP_013493975.1)

Aminosugar metabolism
1. UDP-N-acetyl-D-glucosamine 2-epimerase (Hydrolysis), EC 5.1.3.7
   H2O + UDP-N-acetyl-D-glucosamine => N-Acetyl-D-mannosamine + H+ + UDP  (cytosol)
   Genes: WP_013494090.1

Xylan Metabolism
1. Xylanase (endo-acting) (extracellular)
   H2O + Xylan (12 backbone units, 3 glcur side chain) => Xylan (4 backbone units, 1 glcur side chain) + Xylan (8 backbone units, 2 glcur side chain)  (extracellular space)
   Genes: WP_013492250.1
2. Xylanase (endo-acting) (extracellular)
   H2O + Xylan (8 backbone units, 2 glcur side chain) => 2 Xylan (4 backbone units, 1 glcur side chain)  (extracellular space)
   Genes: WP_013492250.1